MapMan bin: Cellular respiration > oxidative phosphorylation > NADH dehydrogenase complex > non-core modules
Species: Actinidia chinensis
Database: MapMan bin assignment (PLAZA 5.0)
Identifier: 2.4.1.4
Parent bin: Cellular respiration > oxidative phosphorylation > NADH dehydrogenase complex
Child terms with annotated genes: Cellular respiration > oxidative phosphorylation > NADH dehydrogenase complex > non-core modules > alpha subcomplex (19); Cellular respiration > oxidative phosphorylation > NADH dehydrogenase complex > non-core modules > carbonic anhydrase component (gamma-CA) (3); Cellular respiration > oxidative phosphorylation > NADH dehydrogenase complex > non-core modules > component CAL (2); Cellular respiration > oxidative phosphorylation > NADH dehydrogenase complex > non-core modules > beta subcomplex (12); Cellular respiration > oxidative phosphorylation > NADH dehydrogenase complex > non-core modules > component NduFS4 (2); Cellular respiration > oxidative phosphorylation > NADH dehydrogenase complex > non-core modules > component NduFS5 (2); Cellular respiration > oxidative phosphorylation > NADH dehydrogenase complex > non-core modules > component NduFS6 (2); Cellular respiration > oxidative phosphorylation > NADH dehydrogenase complex > non-core modules > component NDUFC1 (2); Cellular respiration > oxidative phosphorylation > NADH dehydrogenase complex > non-core modules > component P1 (2); Cellular respiration > oxidative phosphorylation > NADH dehydrogenase complex > non-core modules > component P2 (1)

Cellular respiration > oxidative phosphorylation > NADH dehydrogenase complex > non-core modules > alpha subcomplex (19):
Actinidia18703, Actinidia00062, Actinidia26253, Actinidia23110, Actinidia14133, Actinidia09509, Actinidia40204, Actinidia23703, Actinidia25089, Actinidia17587, Actinidia31844, Actinidia23443, Actinidia08590, Actinidia38920, Actinidia07973, Actinidia03142, Actinidia32378, Actinidia35938, Actinidia34769

Cellular respiration > oxidative phosphorylation > NADH dehydrogenase complex > non-core modules > carbonic anhydrase component (gamma-CA) (3):
- Actinidia19195
- Actinidia19936
- Actinidia35630

Cellular respiration > oxidative phosphorylation > NADH dehydrogenase complex > non-core modules > component CAL (2):
- Actinidia08884
- Actinidia36820

Cellular respiration > oxidative phosphorylation > NADH dehydrogenase complex > non-core modules > beta subcomplex (12):
Actinidia00094 Actinidia00143 Actinidia02116 Actinidia02246 Actinidia05033 Actinidia05198 Actinidia11730 Actinidia15484 Actinidia17033 Actinidia35087 Actinidia38519 Actinidia38568

Cellular respiration > oxidative phosphorylation > NADH dehydrogenase complex > non-core modules > component NduFS4 (2):
Actinidia10204, Actinidia34533

Cellular respiration > oxidative phosphorylation > NADH dehydrogenase complex > non-core modules > component NduFS5 (2):
Actinidia32220, Actinidia24346

Cellular respiration > oxidative phosphorylation > NADH dehydrogenase complex > non-core modules > component NduFS6 (2):
Actinidia18705, Actinidia34306

Cellular respiration > oxidative phosphorylation > NADH dehydrogenase complex > non-core modules > component NDUFC1 (2):
- Actinidia32868
- Actinidia34103

Cellular respiration > oxidative phosphorylation > NADH dehydrogenase complex > non-core modules > component P1 (2):
Actinidia08072 Actinidia30649

Cellular respiration > oxidative phosphorylation > NADH dehydrogenase complex > non-core modules > component P2 (1):
Actinidia35468
